Organism: Streptomyces mimosae. Proteins placed by automatic annotation (unreviewed entries).

Member: aconitate hydratase (EC 4.2.1.3). Genes: acnA (FH607_007655, A0A5N6AI71)
  citrate = D-threo-isocitrate [RHEA:10336]
Member: methylisocitrate lyase (EC 4.1.3.30). Genes: prpB (FH607_011220, A0A5N6AEB7)
  (2S,3R)-3-hydroxybutane-1,2,3-tricarboxylate = pyruvate + succinate [RHEA:16809]
Member: 3-isopropylmalate dehydratase (EC 4.2.1.33). Genes: leuC (FH607_024380, A0A5N5ZYF7)
  (2R,3S)-3-isopropylmalate = (2S)-2-isopropylmalate [RHEA:32287]

Pathway: propanoate degradation (organic acid metabolism) in Streptomyces mimosae.
